(R)-pantothenate biosynthesis in Pandoraea terrigena

Class: Cofactor biosynthesis. Proteins placed by automatic annotation (unreviewed entries).

Sub-pathway: (R)-pantoate from 3-methyl-2-oxobutanoate
Step 1 of 2: 3-methyl-2-oxobutanoate hydroxymethyltransferase (EC 2.1.2.11). Genes: panB (PTE31013_01132, A0A5E4T065)
  (6R)-5,10-methylene-5,6,7,8-tetrahydrofolate + 3-methyl-2-oxobutanoate + H2O = 2-dehydropantoate + (6S)-5,6,7,8-tetrahydrofolate [RHEA:11824]
Step 2 of 2: 2-dehydropantoate 2-reductase (EC 1.1.1.169). Genes: PTE31013_00763 (A0A5E4SDX3), PTE31013_04781 (A0A5E4YSK0), PTE31013_04869 (A0A5E4YXW6)
  (R)-pantoate + NADP(+) = 2-dehydropantoate + NADPH + H(+) [RHEA:16233]

Sub-pathway: beta-alanine from L-aspartate
Step 1 of 1: aspartate 1-decarboxylase (EC 4.1.1.11). Genes: panD (PTE31013_04726, A0A5E4YQ89)
  L-aspartate + H(+) = beta-alanine + CO2 [RHEA:19497]

Sub-pathway: (R)-pantothenate from (R)-pantoate and beta-alanine
Step 1 of 1: pantoate--beta-alanine ligase (AMP-forming) (EC 6.3.2.1). Genes: panC (PTE31013_04725, A0A5E4YRI5)
  (R)-pantoate + beta-alanine + ATP = (R)-pantothenate + AMP + diphosphate + H(+) [RHEA:10912]
